NADH dehydrogenase in Tetragenococcus halophilus NBRC 12172

Genome GCF_000283615.1 (Bacilli); 1 of 15 orthologous groups present.

- NuoI, Formate hydrogenlyase subunit 6/NADH:ubiquinone oxidoreductase 23 kD subunit (chain I) (COG1143; EC 7.1.1.2): TEH_RS03085 (WP_014124036.1, 1180 aa)
  a ubiquinone + NADH + 5 H(+)(in) = a ubiquinol + NAD(+) + 4 H(+)(out)
Not found in this genome: NuoB (COG0377), NuoD (COG0649), NuoK (COG0713), NuoA (COG0838), NuoJ (COG0839), NuoC (COG0852), NuoH (COG1005), NuoN (COG1007), NuoM (COG1008), NuoL (COG1009), NuoG (COG1034), NuoF (COG1894), NuoE (COG1905), NDUFA12 (COG3761)
